RNA processing > mRNA silencing > miRNA pathway > DCL1-HYL1 miRNA biogenesis complex > component TOUGH
Miscanthus sinensis, MapMan bin assignment (PLAZA 5.0)

Identifier: 16.9.2.1.4
Parent bin: RNA processing > mRNA silencing > miRNA pathway > DCL1-HYL1 miRNA biogenesis complex

Genes assigned to this bin (2):
- Misin18G139500
- Misin19G139900
